Carbon fixation pathways in prokaryotes - Anaerotruncus colihominis
KEGG pathway acol00720
Organism: Anaerotruncus colihominis (Prokaryotes > Bacteria > Clostridia > Anaerotruncus)
The steps and any description are KEGG's general ones. This genome's genes are matched to them by orthology.
Class: Metabolism > Energy metabolism

Incomplete reductive citrate cycle, acetyl-CoA => oxoglutarate (module M00620, partly present)
1. Acetyl-CoA => Pyruvate. 2 Reduced ferredoxin + Acetyl-CoA + CO2 + 2 H+ <=> 2 Oxidized ferredoxin + Pyruvate + CoA (R01196, EC 1.2.7.1, 1.2.7.11). Catalysed by pyruvate ferredoxin oxidoreductase alpha subunit: porA (K5I23_14620), porA (K5I23_00915); pyruvate ferredoxin oxidoreductase beta subunit: K5I23_14625, K5I23_00920; pyruvate ferredoxin oxidoreductase delta subunit: K5I23_14615, K5I23_00910; pyruvate ferredoxin oxidoreductase gamma subunit: K5I23_14610, K5I23_00905; 2-oxoglutarate/2-oxoacid ferredoxin oxidoreductase subunit alpha: K5I23_00490; 2-oxoglutarate/2-oxoacid ferredoxin oxidoreductase subunit beta: K5I23_00485; pyruvate-ferredoxin/flavodoxin oxidoreductase: nifJ (K5I23_08050).
2. Pyruvate => Oxaloacetate. Reaction R00344. No gene is listed for this step.
3. Oxaloacetate => (S)-Malate. (S)-Malate + NAD+ <=> Oxaloacetate + NADH + H+ (R00342, EC 1.1.1.37). Catalysed by malate dehydrogenase: K5I23_14605.
4. (S)-Malate <=> Fumarate. (S)-Malate <=> Fumarate + H2O (R01082, EC 4.2.1.2). Catalysed by fumarate hydratase subunit alpha: K5I23_16050; fumarate hydratase subunit beta: K5I23_14770.
5. Fumarate <=> Succinate. Fumarate + Coenzyme M + Coenzyme B <=> Succinate + Coenzyme M 7-mercaptoheptanoylthreonine-phosphate heterodisulfide (R10660, EC 1.3.4.1). Catalysed by fumarate reductase (CoM/CoB) subunit A: K5I23_15405.
6. Succinate => Succinyl-CoA. Reaction R00405. No gene is listed for this step.
7. Succinyl-CoA => 2-Oxoglutarate. 2 Reduced ferredoxin + Succinyl-CoA + CO2 + 2 H+ <=> 2 Oxidized ferredoxin + 2-Oxoglutarate + CoA (R01197, EC 1.2.7.11, 1.2.7.3). Catalysed by 2-oxoglutarate/2-oxoacid ferredoxin oxidoreductase subunit alpha: K5I23_00490; 2-oxoglutarate/2-oxoacid ferredoxin oxidoreductase subunit beta: K5I23_00485; 2-oxoglutarate ferredoxin oxidoreductase subunit delta: K5I23_00495; 2-oxoglutarate ferredoxin oxidoreductase subunit gamma: K5I23_00480.

Further reactions
* Succinate <=> Fumarate. Quinone + Succinate <=> Hydroquinone + Fumarate (R02164, EC 1.3.5.1). Catalysed by succinate dehydrogenase flavoprotein subunit: K5I23_14590, K5I23_15515.
* Acetoacetyl-CoA => Acetyl-CoA. 2 Acetyl-CoA <=> CoA + Acetoacetyl-CoA (R00238, EC 2.3.1.9). Catalysed by acetyl-CoA C-acetyltransferase: K5I23_14110.
* Acetyl-CoA => Pyruvate. Pyruvate + CoA + Oxidized flavodoxin <=> Acetyl-CoA + CO2 + Reduced flavodoxin (R10866, EC 1.2.8.1). Catalysed by pyruvate-ferredoxin/flavodoxin oxidoreductase: nifJ.
* Pyruvate => Phosphoenolpyruvate. ATP + Pyruvate + Orthophosphate <=> AMP + Phosphoenolpyruvate + Diphosphate (R00206, EC 2.7.9.1). Catalysed by pyruvate, orthophosphate dikinase: ppdK (K5I23_09005).
* Fumarate <=> Succinate. Succinate + NAD+ <=> Fumarate + NADH + H+ (R00402, EC 1.3.1.6). Catalysed by NADH-dependent fumarate reductase subunit E: K5I23_10310.
* Isocitrate => cis-Aconitate. Isocitrate <=> cis-Aconitate + H2O (R01900, EC 4.2.1.3). Catalysed by aconitate hydratase: K5I23_08250.
* cis-Aconitate => Citrate. Citrate <=> cis-Aconitate + H2O (R01325, EC 4.2.1.3). Catalysed by aconitate hydratase: K5I23_08250.
* Formate + Tetrahydrofolate => 10-Formyltetrahydrofolate. Tetrahydrofolate + Formate + ATP <=> ADP + Orthophosphate + 10-Formyltetrahydrofolate (R00943, EC 6.3.4.3). Catalysed by formate--tetrahydrofolate ligase: K5I23_08990.
* 10-Formyltetrahydrofolate => 5,10-Methenyltetrahydrofolate. 5,10-Methenyltetrahydrofolate + H2O <=> 10-Formyltetrahydrofolate + H+ (R01655, EC 3.5.4.9). Catalysed by methylenetetrahydrofolate dehydrogenase (NADP+) / methenyltetrahydrofolate cyclohydrolase: folD (K5I23_15470).
* 5,10-Methenyltetrahydrofolate => 5,10-Methylenetetrahydrofolate. 5,10-Methylenetetrahydrofolate + NADP+ <=> 5,10-Methenyltetrahydrofolate + NADPH (R01220, EC 1.5.1.5). Catalysed by methylenetetrahydrofolate dehydrogenase (NADP+) / methenyltetrahydrofolate cyclohydrolase: folD.
* Acetyl phosphate <=> Acetate. ATP + Acetate <=> ADP + Acetyl phosphate (R00315, EC 2.7.2.1). Catalysed by acetate kinase: K5I23_11265, K5I23_02050.
* Acetate => Acetyl-CoA. ATP + Acetate + CoA <=> AMP + Diphosphate + Acetyl-CoA (R00235, EC 6.2.1.1). Catalysed by acetyl-CoA synthetase: K5I23_15100, K5I23_05015.
